Tyrosine metabolism in unclassified Lachnospiraceae (metagenomic species pangenome msp_0740)
Subsystem of Gut microbiome atlas model msp_0740, a genome-scale metabolic model of unclassified Lachnospiraceae (metagenomic species pangenome msp_0740). It holds 9 reactions.
The model file names no subsystems; reactions are grouped by the subsystem or pathway that their identifiers have in BiGG, VMH, KEGG or MetaCyc, so a group may be only a fragment of its pathway.

reaction | equation | compartment | EC | gene rule | PMID
rxn00801: 3-Fumarylpyruvate acylhydrolase | H2O + 3-Fumarylpyruvate -> Pyruvate + H+ + Fumarate | cytosol | 3.7.1.5 | - | -
rxn01203 | 2,4-Dihydroxyhept-2-enedioate -> Pyruvate + 4-Oxobutanoate | cytosol | 4.1.2.- | - | -
rxn01838: S-Adenosyl-L-methionine:catechol O-methyltransferase | S-Adenosyl-L-methionine + Arterenol -> S-Adenosyl-homocysteine + H+ + L-Normetanephrine | cytosol | 2.1.1.6 | - | -
rxn02367: S-Adenosyl-L-methionine:catechol O-methyltransferase | S-Adenosyl-L-methionine + Homoprotocatechuate <-> S-Adenosyl-homocysteine + H+ + Homovanillate | cytosol | 2.1.1.6 | - | -
rxn03339: S-Adenosyl-L-methionine:catechol O-methyltransferase | S-Adenosyl-L-methionine + Dihydroxymandelic acid <-> S-Adenosyl-homocysteine + H+ + Vanillylmandelic acid | cytosol | 2.1.1.6 | - | -
rxn02088: S-Adenosyl-L-methionine:catechol O-methyltransferase | S-Adenosyl-L-methionine + L-Adrenaline -> S-Adenosyl-homocysteine + H+ + L-Metanephrine | cytosol | 2.1.1.6 | - | -
rxn02994: S-Adenosyl-L-methionine:catechol O-methyltransferase | S-Adenosyl-L-methionine + Dopamine -> S-Adenosyl-homocysteine + H+ + 3-Methoxytyramine | cytosol | 2.1.1.6 | - | -
rxn03333: 3,4-Dihydroxyphenylethyleneglycol:NAD+ oxidoreductase | NADH + H+ + 3,4-Dihydroxymandelaldehyde -> NAD + 3,4-Dihydroxyphenylethyleneglycol | cytosol | 1.1.1.1 | - | -
rxn03334: S-Adenosyl-L-methionine:catechol O-methyltransferase | S-Adenosyl-L-methionine + 3,4-Dihydroxyphenylethyleneglycol -> S-Adenosyl-homocysteine + H+ + 3-Methoxy-4-hydroxyphenylethyleneglycol | cytosol | 2.1.1.6 | - | -